beta-Lactam resistance - Streptomyces avermitilis
KEGG pathway sma01501
Organism: Streptomyces avermitilis (Prokaryotes > Bacteria > Actinomycetota > Streptomyces)
The steps and any description are KEGG's general ones. This genome's genes are matched to them by orthology.
Class: Human Diseases > Drug resistance: antimicrobial

The beta-lactam antibiotics are the most widely used group of antibiotics, which exert their effect by interfering with the structural crosslinking of peptidoglycans in bacterial cell walls. Over the past decades, a rapid increase in the number of beta-lactam-resistant clinical isolates is observed. Bacterial resistance to beta-lactam antibiotics can be achieved by any of the following strategies: producing inactivating enzymes called beta-lactamases, altering the beta-lactam targets of penicillin-binding proteins (PBPs), reducing transport of beta-lactams into the periplasmic space via changes in porins, and using the mechanisms for exclusion of beta-lactams by way of efflux pumps. Resistance may result from intrinsic properties of organisms, through gene mutations, and through plasmid- and transposon-specified genes.

## Interactions and regulation (reference wiring, genes placed by orthology)
* blaA3 inhibits beta-Lactam antibiotics.
* beta-Lactam antibiotics inhibits pbp2, pbp10 and ftsI.
* beta-Lactam antibiotics indirectly activates oppA4 group (oppA4, oppB4, oppC4, oppD4, oppF4).
* beta-Lactam antibiotics activates SAVERM_1500 [blaR1].
* oppA4 group indirectly activates nagZ5/nagZ1.

## Genes
* nagZ5 (SAVERM_5302): putative beta-N-acetylhexosaminidase, secreted [K01207; EC 3.2.1.52]
* nagZ1 (SAVERM_3019): putative beta-N-acetylhexosaminidase [K01207; EC 3.2.1.52]
* oppA4 (SAVERM_3149): putative peptide ABC transporter substrate-binding protein [K15580]
* oppB4 (SAVERM_3148): putative peptide ABC transporter permease protein [K15581]
* oppC4 (SAVERM_3147): putative peptide ABC transporter permease protein [K15582]
* oppD4 (SAVERM_3146): putative peptide ABC transporter ATP-binding protein [K15583]
* oppF4 (SAVERM_3145): putative peptide ABC transporter ATP-binding protein [K10823]
* SAVERM_1500: putative integral membrane protein [K02172]
* blaA3 (SAVERM_4452): putative beta-lactamase (ampC), secreted [K17836; EC 3.5.2.6]
* pbp2 (SAVERM_3225): putative penicillin-binding protein [K05366; EC 2.4.99.28, 3.4.16.4]
* pbp10 (SAVERM_5458): putative penicillin-binding protein [K05515; EC 3.4.16.4]
* ftsI (SAVERM_6116): putative cell division protein FtsI/penicillin-binding protein [K03587; EC 3.4.16.4]
